Clusters of the STRING functional association network
Organism: Pseudoalteromonas rubra
Each line gives the genes, then the name.

ALU41627.1, ALU41864.1, ALU42072.1, ALU42073.1, ALU42368.1, ALU42445.1, ALU42628.1, ALU42669.1, ALU45011.1, ALU43415.1, ALU45087.1, ALU44709.1, ALU45185.1, ALU45233.1, ALU45491.1, ALU45526.1, ALU45527.1, ALU45956.1 -> Mixed, incl. Formate metabolic process, and Dienelactone hydrolase family
ALU41864.1, ALU42072.1, ALU42073.1, ALU42368.1, ALU42669.1, ALU43415.1, ALU45185.1, ALU45233.1, ALU45491.1, ALU45526.1, ALU45527.1, ALU45956.1 -> Mixed, incl. Formate metabolic process, and Dienelactone hydrolase family
ALU42669.1, ALU43415.1, ALU45491.1, ALU45526.1, ALU45527.1, ALU45956.1 -> Mixed, incl. TonB box, conserved site, and Phospholipase C/P1 nuclease domain superfamily
ALU42301.1, ALU42491.1, ALU42492.1, ALU42594.1, ALU42665.1, ALU42893.1, ALU42894.1, groEL, groS, ALU43723.1, clpP, clpX, ALU44432.1, dnaK, dnaJ, ALU45686.1 -> Stress response, and ATP-dependent protein folding chaperone
ALU41864.1, ALU42072.1, ALU42073.1, ALU42368.1, ALU45233.1 -> Formate metabolic process
ALU41627.1, ALU42445.1, ALU42628.1, ALU45011.1, ALU45087.1, ALU44709.1 -> Mixed, incl. POT family, and Peptidase family M28
ALU42301.1, ALU42491.1, ALU42492.1, ALU42594.1, ALU42665.1, groEL, groS, ALU43723.1, dnaK, dnaJ, ALU45686.1 -> Stress response
ALU41585.1, ALU41586.1, ALU41587.1, ALU41588.1, ALU41589.1 -> Mixed, incl. Sulfotransferase family, and Siderophore transport
ALU42301.1, groEL, groS, dnaK, dnaJ -> ATP-dependent protein folding chaperone, and Heat shock protein binding
ALU41763.1, ALU41764.1, ALU41765.1, ALU44959.1, ALU41767.1 -> Carotenoid metabolic process, and Siderophore transport
ALU41505.1, glmM, ALU41698.1, ALU41699.1, ALU41714.1, nagA, ALU41716.1, nagB, ALU41833.1, ALU41834.1, ALU41835.1, ALU44964.1, ALU41836.1, ALU41837.1, ALU41990.1, ALU42298.1, ALU42299.1, ALU42300.1, ALU43407.1, ALU45071.1, glmU, ALU43807.1, ALU44025.1, ALU45473.1, ALU46081.1, ALU46082.1, ALU46083.1, ALU45474.1, ALU45496.1, ALU45497.1, ALU45498.1, ALU45499.1, ALU45641.1, ALU46090.1, ALU45773.1, ALU45971.1 -> Mixed, incl. Bacterial TonB-dependent receptor, and Starch and sucrose metabolism
ALU41505.1, ALU41698.1, ALU41699.1, ALU41833.1, ALU41834.1, ALU41835.1, ALU44964.1, ALU41836.1, ALU41837.1, ALU41990.1, ALU42298.1, ALU42299.1, ALU42300.1, ALU43407.1, ALU45071.1, ALU43807.1, ALU44025.1, ALU45473.1, ALU46081.1, ALU46082.1, ALU46083.1, ALU45474.1, ALU45496.1, ALU45497.1, ALU45498.1, ALU45499.1, ALU45641.1, ALU46090.1, ALU45773.1, ALU45971.1 -> Mixed, incl. Bacterial TonB-dependent receptor, and LacI-type HTH domain
ALU41505.1, ALU41698.1, ALU41699.1, ALU41833.1, ALU41834.1, ALU41835.1, ALU44964.1, ALU41836.1, ALU41837.1, ALU41990.1, ALU42298.1, ALU42299.1, ALU42300.1, ALU43407.1, ALU45071.1, ALU43807.1, ALU44025.1, ALU45496.1, ALU45497.1, ALU45498.1, ALU45499.1, ALU45641.1, ALU46090.1, ALU45773.1, ALU45971.1 -> Mixed, incl. Bacterial TonB-dependent receptor, and Starch and sucrose metabolism
ALU41505.1, ALU41834.1, ALU41835.1, ALU44964.1, ALU41836.1, ALU41837.1, ALU41990.1, ALU42298.1, ALU42299.1, ALU42300.1, ALU43407.1, ALU45071.1, ALU44025.1, ALU46090.1, ALU45773.1, ALU45971.1 -> Mixed, incl. Bacterial TonB-dependent receptor, and Flavin-dependent halogenase
ALU41505.1, ALU41834.1, ALU41835.1, ALU44964.1, ALU41836.1, ALU41837.1, ALU42298.1, ALU42299.1, ALU42300.1, ALU45071.1, ALU44025.1 -> Mixed, incl. Bacterial TonB-dependent receptor, and Flavin-dependent halogenase
ALU41505.1, ALU42298.1, ALU42299.1, ALU42300.1, ALU45071.1, ALU44025.1 -> Mixed, incl. Bacterial TonB-dependent receptor, and Flavin-dependent halogenase
ALU41834.1, ALU41835.1, ALU44964.1, ALU41836.1, ALU41837.1 -> Mixed, incl. Flavin-dependent halogenase, and Galactose mutarotase-like domain superfamily
ALU41698.1, ALU41699.1, ALU41833.1, ALU43807.1, ALU45499.1, ALU45641.1 -> LacI-type HTH domain, and Starch and sucrose metabolism
ALU45473.1, ALU46081.1, ALU46082.1, ALU46083.1, ALU45474.1 -> Mixed, incl. TonB box, conserved site, and Cellular response to osmotic stress
glmM, ALU41714.1, nagA, ALU41716.1, nagB, glmU -> Mixed, incl. N-acetylglucosamine metabolic process, and MobA-like NTP transferase
ALU42000.1, ALU42001.1, ALU44971.1, ALU42002.1, ALU42003.1 -> Mixed, incl. Peptidase family M28, and ABC-2 family transporter protein
ALU41448.1, ALU41449.1, ALU41720.1, ALU41848.1, ALU42083.1, ALU42105.1, ALU42153.1, ALU42369.1, ALU42370.1, ALU42400.1, ALU42444.1, ALU42467.1, ALU42518.1, ALU42519.1, ALU42734.1, ALU42735.1, ALU42736.1, ALU45004.1, ALU42737.1, ALU42954.1, ALU42955.1, ALU42956.1, ALU42957.1, ALU42958.1, ALU45027.1, ALU42959.1, ALU42960.1, ALU42961.1, ALU42962.1, ALU45028.1, ALU42963.1, ALU42964.1, ALU43469.1, ALU43470.1, ALU43565.1, ALU43590.1, ALU44261.1, ALU45121.1, ALU44495.1, ALU44501.1, ALU44601.1, ALU44602.1, ALU44603.1, ALU44604.1, ALU44894.1, ALU44915.1, ALU46065.1, ALU45287.1, ALU45425.1, ALU45642.1, ALU45643.1, ALU45644.1, ALU45663.1, ALU45797.1, ALU45948.1 -> Mostly uncharacterized, incl. Carbohydrate binding, and Polysaccharide biosynthetic process
ALU41448.1, ALU41449.1, ALU41720.1, ALU41848.1, ALU42083.1, ALU42153.1, ALU42369.1, ALU42370.1, ALU42400.1, ALU42444.1, ALU42467.1, ALU42954.1, ALU42955.1, ALU42956.1, ALU42957.1, ALU42958.1, ALU45027.1, ALU42959.1, ALU42960.1, ALU42961.1, ALU42962.1, ALU45028.1, ALU42963.1, ALU42964.1, ALU43565.1, ALU44261.1, ALU45121.1, ALU44501.1, ALU44601.1, ALU44602.1, ALU44603.1, ALU44604.1, ALU44915.1, ALU46065.1, ALU45287.1, ALU45425.1, ALU45642.1, ALU45643.1, ALU45644.1, ALU45663.1, ALU45797.1, ALU45948.1 -> Mostly uncharacterized, incl. Carbohydrate binding, and Nucleotide-diphospho-sugar transferases
ALU41448.1, ALU41449.1, ALU41848.1, ALU42954.1, ALU42955.1, ALU42956.1, ALU42957.1, ALU42958.1, ALU45027.1, ALU42959.1, ALU42960.1, ALU42961.1, ALU42962.1, ALU45028.1, ALU42963.1, ALU42964.1, ALU44261.1, ALU45121.1, ALU44601.1, ALU44602.1, ALU44603.1, ALU44604.1, ALU45425.1 -> Mostly uncharacterized, incl. LruC domain, and Glycosyltransferase 2-like
ALU42954.1, ALU42955.1, ALU42956.1, ALU42957.1, ALU42958.1, ALU45027.1, ALU42959.1, ALU42960.1, ALU42961.1, ALU42962.1, ALU45028.1, ALU42963.1, ALU42964.1 -> Mixed, incl. Glycosyltransferase 2-like, and LruC domain
ALU42961.1, ALU42962.1, ALU45028.1, ALU42963.1, ALU42964.1 -> Mixed, incl. Polysaccharide export protein, and Polysaccharide biosynthesis protein
ALU41448.1, ALU41449.1, ALU44601.1, ALU44602.1, ALU44603.1, ALU44604.1 -> Mixed, incl. Spondin, N-terminal domain superfamily, and LruC domain
ALU41720.1, ALU42083.1, ALU42153.1, ALU42400.1, ALU42444.1, ALU42467.1, ALU43565.1, ALU44501.1, ALU44915.1, ALU46065.1, ALU45287.1, ALU45642.1, ALU45643.1, ALU45644.1, ALU45663.1, ALU45797.1, ALU45948.1 -> Mixed, incl. Six-hairpin glycosidase superfamily, and F5/8 type C domain
ALU41720.1, ALU42083.1, ALU42400.1, ALU42444.1, ALU42467.1, ALU43565.1, ALU44501.1, ALU44915.1, ALU46065.1, ALU45287.1, ALU45663.1, ALU45797.1 -> Mostly uncharacterized, incl. L-ascorbic acid binding, and Carbohydrate-binding-like fold
ALU41720.1, ALU42083.1, ALU42444.1, ALU43565.1, ALU45663.1 -> Mixed, incl. Carbohydrate-binding-like fold, and Response to reactive oxygen species
ALU42153.1, ALU45642.1, ALU45643.1, ALU45644.1, ALU45948.1 -> Six-hairpin glycosidase superfamily, and F5/8 type C domain
ALU42734.1, ALU42735.1, ALU42736.1, ALU45004.1, ALU42737.1 -> Mixed, incl. Patched family, and M61 glycyl aminopeptidase
ALU45502.1, ALU45503.1, ALU45504.1, ALU45505.1, ALU45506.1 -> Mixed, incl. Domain of unknown function (DUF4440), and Mechanosensitive ion channel MscS, C-terminal
ALU41630.1, ALU41756.1, ALU41792.1, ALU41793.1, ALU41794.1, ALU41795.1, ALU41822.1, ALU41825.1, ALU41826.1, ALU41827.1, ALU42036.1, ALU42270.1, ALU42547.1, ALU42639.1, ALU42922.1, ALU43051.1, ALU43248.1, ALU43376.1, ALU43532.1, ALU44024.1, ALU44932.1, ALU45384.1, ALU45509.1, ALU46086.1, ALU45582.1, ALU45628.1, ALU45629.1, ALU45630.1, ALU45661.1, ALU45827.1, ALU45908.1, ALU45920.1, ALU46103.1, ALU45957.1, ALU46104.1, ALU45958.1, ALU45959.1, ALU45960.1, ALU45961.1, ALU45962.1, ALU46105.1, ALU45963.1, ALU45964.1, ALU45965.1, ALU45974.1, ALU45996.1, ALU46004.1, ALU46005.1, ALU46006.1, ALU46007.1, ALU46008.1, ALU46009.1 -> Mixed, incl. Hydrolase activity, hydrolyzing O-glycosyl compounds, and Thermolysin metallopeptidase, catalytic domain
ALU41630.1, ALU41756.1, ALU41792.1, ALU41793.1, ALU41794.1, ALU41795.1, ALU41822.1, ALU41825.1, ALU41826.1, ALU41827.1, ALU42036.1, ALU42270.1, ALU42547.1, ALU42639.1, ALU42922.1, ALU43051.1, ALU43248.1, ALU43376.1, ALU43532.1, ALU44024.1, ALU44932.1, ALU45384.1, ALU45509.1, ALU46086.1, ALU45582.1, ALU45628.1, ALU45629.1, ALU45630.1, ALU45661.1, ALU45827.1, ALU45908.1, ALU45920.1, ALU46103.1, ALU45957.1, ALU46104.1, ALU45958.1, ALU45959.1, ALU45960.1, ALU45974.1, ALU45996.1, ALU46004.1, ALU46005.1, ALU46006.1, ALU46007.1, ALU46008.1, ALU46009.1 -> Mixed, incl. Hydrolase activity, hydrolyzing O-glycosyl compounds, and Bacterial pre-peptidase C-terminal domain
ALU41630.1, ALU41756.1, ALU41792.1, ALU41793.1, ALU41794.1, ALU41795.1, ALU41822.1, ALU42036.1, ALU42270.1, ALU42547.1, ALU42639.1, ALU42922.1, ALU43051.1, ALU43248.1, ALU43376.1, ALU43532.1, ALU44024.1, ALU44932.1, ALU45384.1, ALU45509.1, ALU46086.1, ALU45582.1, ALU45628.1, ALU45629.1, ALU45630.1, ALU45661.1, ALU45827.1, ALU45920.1, ALU46103.1, ALU45957.1, ALU46104.1, ALU45958.1, ALU45959.1, ALU45960.1, ALU45974.1, ALU45996.1 -> Hydrolase activity, hydrolyzing O-glycosyl compounds, and Bacterial pre-peptidase C-terminal domain
ALU41630.1, ALU41756.1, ALU41792.1, ALU41793.1, ALU41794.1, ALU41795.1, ALU41822.1, ALU42036.1, ALU42270.1, ALU42547.1, ALU42922.1, ALU43051.1, ALU43248.1, ALU43376.1, ALU43532.1, ALU44024.1, ALU44932.1, ALU45509.1, ALU46086.1, ALU45582.1, ALU45628.1, ALU45629.1, ALU45630.1, ALU45661.1, ALU45827.1, ALU45974.1, ALU45996.1 -> Mixed, incl. Glycoside hydrolase superfamily, and Bacterial pre-peptidase C-terminal domain
ALU41756.1, ALU41794.1, ALU42036.1, ALU42270.1, ALU42547.1, ALU42922.1, ALU43248.1, ALU44024.1, ALU45630.1, ALU45974.1, ALU45996.1 -> Hexosaminidase activity, and Chitinase II
ALU42270.1, ALU42922.1, ALU43248.1, ALU44024.1, ALU45974.1, ALU45996.1 -> Hexosaminidase activity
ALU41756.1, ALU41794.1, ALU42036.1, ALU42547.1, ALU45630.1 -> Chitinase II
